Carbon fixation pathways in prokaryotes - Streptococcus pluranimalium
KEGG pathway splr00720
Organism: Streptococcus pluranimalium (Prokaryotes > Bacteria > Bacilli > Streptococcus)
Derived from the reference map by orthology, which does not show that the pathway is active here.
Class: Metabolism > Energy metabolism

Phosphate acetyltransferase-acetate kinase pathway, acetyl-CoA => acetate (module M00579, complete in this genome):
1) Acetyl-CoA <=> Acetyl phosphate. Acetyl-CoA + Orthophosphate <=> CoA + Acetyl phosphate (R00230, EC 2.3.1.8). Catalysed by phosphate acetyltransferase: pta (C0J00_05460).
2) Acetyl phosphate <=> Acetate. ATP + Acetate <=> ADP + Acetyl phosphate (R00315, EC 2.7.2.1). Catalysed by acetate kinase: C0J00_00825.

Further reactions:
  Acetyl-CoA => Malonyl-CoA. ATP + Acetyl-CoA + HCO3- <=> ADP + Orthophosphate + Malonyl-CoA (R00742, EC 6.4.1.2). Catalysed by acetyl-CoA carboxylase, biotin carboxylase subunit: accC (C0J00_01605); acetyl-CoA carboxylase carboxyl transferase subunit alpha: C0J00_01615; acetyl-CoA carboxylase carboxyl transferase subunit beta: C0J00_01610; acetyl-CoA carboxylase biotin carboxyl carrier protein: C0J00_01595.
  Phosphoenolpyruvate => Oxaloacetate. Orthophosphate + Oxaloacetate <=> H2O + Phosphoenolpyruvate + CO2 (R00345, EC 4.1.1.31). Catalysed by phosphoenolpyruvate carboxylase: C0J00_06945.
  Formate + Tetrahydrofolate => 10-Formyltetrahydrofolate. Tetrahydrofolate + Formate + ATP <=> ADP + Orthophosphate + 10-Formyltetrahydrofolate (R00943, EC 6.3.4.3). Catalysed by formate--tetrahydrofolate ligase: C0J00_05160.
  10-Formyltetrahydrofolate => 5,10-Methenyltetrahydrofolate. 5,10-Methenyltetrahydrofolate + H2O <=> 10-Formyltetrahydrofolate + H+ (R01655, EC 3.5.4.9). Catalysed by methylenetetrahydrofolate dehydrogenase (NADP+) / methenyltetrahydrofolate cyclohydrolase: C0J00_07520.
  5,10-Methenyltetrahydrofolate => 5,10-Methylenetetrahydrofolate. 5,10-Methylenetetrahydrofolate + NADP+ <=> 5,10-Methenyltetrahydrofolate + NADPH (R01220, EC 1.5.1.5). Catalysed by methylenetetrahydrofolate dehydrogenase (NADP+) / methenyltetrahydrofolate cyclohydrolase: C0J00_07520.

Modules complete in this genome:
  Phosphate acetyltransferase-acetate kinase pathway, acetyl-CoA => acetate (M00579)
